A KEGG organism pathway
Organism: Parageobacillus caldoxylosilyticus (Prokaryotes > Bacteria > Bacilli > Parageobacillus)
Derived from the reference map by orthology, which does not show that the pathway is active here.

[Reaction sequence 1]
1) Palmitoyl-CoA => trans-Hexadec-2-enoyl-CoA. Palmitoyl-CoA + FAD <=> trans-Hexadec-2-enoyl-CoA + FADH2 (R01279, EC 1.3.8.7). Catalysed by acyl-CoA dehydrogenase: acrC (BV455_00022), mmgC_1 (BV455_00536), bbsG (BV455_00846), acdA_4 (BV455_02554), mmgC_7 (BV455_03976).
2) trans-Hexadec-2-enoyl-CoA <=> (S)-3-Hydroxyhexadecanoyl-CoA. (S)-3-Hydroxyhexadecanoyl-CoA <=> trans-Hexadec-2-enoyl-CoA + H2O (R04738, EC 4.2.1.17). Catalysed by enoyl-CoA hydratase: echA8_5 (BV455_03367); enoyl-CoA hydratase: fadB_1 (BV455_02649).
3) (S)-3-Hydroxyhexadecanoyl-CoA <=> 3-Oxopalmitoyl-CoA. (S)-3-Hydroxyhexadecanoyl-CoA + NAD+ <=> 3-Oxopalmitoyl-CoA + NADH + H+ (R04737, EC 1.1.1.35). Catalysed by 3-hydroxyacyl-CoA dehydrogenase: fadN (BV455_02308).
4) 3-Oxopalmitoyl-CoA <=> Tetradecanoyl-CoA + Acetyl-CoA. Tetradecanoyl-CoA + Acetyl-CoA <=> CoA + 3-Oxopalmitoyl-CoA (R03991, EC 2.3.1.16). Catalysed by acetyl-CoA acyltransferase: fadA_1 (BV455_00532), fadA_2 (BV455_02309), fadA_3 (BV455_02557).
5) Tetradecanoyl-CoA => trans-Tetradec-2-enoyl-CoA. Tetradecanoyl-CoA + FAD <=> trans-Tetradec-2-enoyl-CoA + FADH2 (R03990, EC 1.3.8.7). Catalysed by acyl-CoA dehydrogenase: acrC, mmgC_1, bbsG, acdA_4, mmgC_7.
6) trans-Tetradec-2-enoyl-CoA <=> (S)-3-Hydroxytetradecanoyl-CoA. (S)-3-Hydroxytetradecanoyl-CoA <=> trans-Tetradec-2-enoyl-CoA + H2O (R04740, EC 4.2.1.17). Catalysed by enoyl-CoA hydratase: echA8_5; enoyl-CoA hydratase: fadB_1.
7) (S)-3-Hydroxytetradecanoyl-CoA <=> 3-Oxotetradecanoyl-CoA. (S)-3-Hydroxytetradecanoyl-CoA + NAD+ <=> 3-Oxotetradecanoyl-CoA + NADH (R04739, EC 1.1.1.35). Catalysed by 3-hydroxyacyl-CoA dehydrogenase: fadN.
8) 3-Oxotetradecanoyl-CoA <=> Lauroyl-CoA + Acetyl-CoA. Lauroyl-CoA + Acetyl-CoA <=> CoA + 3-Oxotetradecanoyl-CoA (R03858, EC 2.3.1.16). Catalysed by acetyl-CoA acyltransferase: fadA_1, fadA_2, fadA_3.
9) Lauroyl-CoA => 2-trans-Dodecenoyl-CoA. Lauroyl-CoA + FAD <=> 2-trans-Dodecenoyl-CoA + FADH2 (R03857, EC 1.3.8.7). Catalysed by acyl-CoA dehydrogenase: acrC, mmgC_1, bbsG, acdA_4, mmgC_7.
10) 2-trans-Dodecenoyl-CoA <=> (S)-3-Hydroxydodecanoyl-CoA. (S)-3-Hydroxydodecanoyl-CoA <=> 2-trans-Dodecenoyl-CoA + H2O (R04170, EC 4.2.1.17). Catalysed by enoyl-CoA hydratase: echA8_5; enoyl-CoA hydratase: fadB_1.
11) (S)-3-Hydroxydodecanoyl-CoA <=> 3-Oxododecanoyl-CoA. (S)-3-Hydroxydodecanoyl-CoA + NAD+ <=> 3-Oxododecanoyl-CoA + NADH + H+ (R04741, EC 1.1.1.35). Catalysed by 3-hydroxyacyl-CoA dehydrogenase: fadN.
12) 3-Oxododecanoyl-CoA <=> Decanoyl-CoA + Acetyl-CoA. Decanoyl-CoA + Acetyl-CoA <=> CoA + 3-Oxododecanoyl-CoA (R04742, EC 2.3.1.16). Catalysed by acetyl-CoA acyltransferase: fadA_1, fadA_2, fadA_3.
13) Decanoyl-CoA => trans-Dec-2-enoyl-CoA. Decanoyl-CoA + FAD <=> trans-Dec-2-enoyl-CoA + FADH2 (R04754, EC 1.3.8.7). Catalysed by acyl-CoA dehydrogenase: acrC, mmgC_1, bbsG, acdA_4, mmgC_7.
14) trans-Dec-2-enoyl-CoA <=> (S)-Hydroxydecanoyl-CoA. (S)-Hydroxydecanoyl-CoA <=> trans-Dec-2-enoyl-CoA + H2O (R04744, EC 4.2.1.17). Catalysed by enoyl-CoA hydratase: echA8_5; enoyl-CoA hydratase: fadB_1.
15) (S)-Hydroxydecanoyl-CoA <=> 3-Oxodecanoyl-CoA. (S)-Hydroxydecanoyl-CoA + NAD+ <=> 3-Oxodecanoyl-CoA + NADH + H+ (R04743, EC 1.1.1.35). Catalysed by 3-hydroxyacyl-CoA dehydrogenase: fadN.
16) 3-Oxodecanoyl-CoA <=> Octanoyl-CoA + Acetyl-CoA. Octanoyl-CoA + Acetyl-CoA <=> CoA + 3-Oxodecanoyl-CoA (R03778, EC 2.3.1.16). Catalysed by acetyl-CoA acyltransferase: fadA_1, fadA_2, fadA_3.
17) Octanoyl-CoA => trans-Oct-2-enoyl-CoA. Octanoyl-CoA + FAD <=> trans-Oct-2-enoyl-CoA + FADH2 (R03777, EC 1.3.8.7). Catalysed by acyl-CoA dehydrogenase: acrC, mmgC_1, bbsG, acdA_4, mmgC_7.
18) trans-Oct-2-enoyl-CoA <=> (S)-3-Hydroxyoctanoyl-CoA. (S)-3-Hydroxyoctanoyl-CoA <=> trans-Oct-2-enoyl-CoA + H2O (R04746, EC 4.2.1.17). Catalysed by enoyl-CoA hydratase: echA8_5; enoyl-CoA hydratase: fadB_1.
19) (S)-3-Hydroxyoctanoyl-CoA <=> 3-Oxooctanoyl-CoA. (S)-3-Hydroxyoctanoyl-CoA + NAD+ <=> 3-Oxooctanoyl-CoA + NADH + H+ (R04745, EC 1.1.1.35). Catalysed by 3-hydroxyacyl-CoA dehydrogenase: fadN.
20) 3-Oxooctanoyl-CoA <=> Hexanoyl-CoA + Acetyl-CoA. Hexanoyl-CoA + Acetyl-CoA <=> CoA + 3-Oxooctanoyl-CoA (R04747, EC 2.3.1.16). Catalysed by acetyl-CoA acyltransferase: fadA_1, fadA_2, fadA_3.
21) Hexanoyl-CoA => trans-Hex-2-enoyl-CoA. Hexanoyl-CoA + FAD <=> trans-Hex-2-enoyl-CoA + FADH2 (R04751, EC 1.3.8.1, 1.3.8.7). Catalysed by butyryl-CoA dehydrogenase: acdA_3 (BV455_01902); acyl-CoA dehydrogenase: acrC, mmgC_1, bbsG, acdA_4, mmgC_7.
22) trans-Hex-2-enoyl-CoA <=> (S)-Hydroxyhexanoyl-CoA. (S)-Hydroxyhexanoyl-CoA <=> trans-Hex-2-enoyl-CoA + H2O (R04749, EC 4.2.1.17). Catalysed by enoyl-CoA hydratase: echA8_5.
23) (S)-Hydroxyhexanoyl-CoA <=> 3-Oxohexanoyl-CoA. (S)-Hydroxyhexanoyl-CoA + NAD+ <=> 3-Oxohexanoyl-CoA + NADH + H+ (R04748, EC 1.1.1.35). Catalysed by 3-hydroxyacyl-CoA dehydrogenase: fadN.
24) 3-Oxohexanoyl-CoA <=> Butanoyl-CoA + Acetyl-CoA. Acetyl-CoA + Butanoyl-CoA <=> CoA + 3-Oxohexanoyl-CoA (R01177, EC 2.3.1.16, 2.3.1.9). Catalysed by acetyl-CoA C-acetyltransferase: thlA_1 (BV455_00018), mmgA (BV455_01899), thlA_2 (BV455_03972); acetyl-CoA acyltransferase: fadA_1, fadA_2, fadA_3.
25) Butanoyl-CoA => Crotonoyl-CoA. Butanoyl-CoA + FAD <=> FADH2 + Crotonoyl-CoA (R01175, EC 1.3.8.1, 1.3.8.7). Catalysed by butyryl-CoA dehydrogenase: acdA_3; acyl-CoA dehydrogenase: acrC, mmgC_1, bbsG, acdA_4, mmgC_7.
26) Crotonoyl-CoA <=> (S)-3-Hydroxybutanoyl-CoA. (S)-3-Hydroxybutanoyl-CoA <=> Crotonoyl-CoA + H2O (R03026, EC 4.2.1.17). Catalysed by enoyl-CoA hydratase: echA8_5; enoyl-CoA hydratase: fadB_1.
27) (S)-3-Hydroxybutanoyl-CoA <=> Acetoacetyl-CoA. (S)-3-Hydroxybutanoyl-CoA + NAD+ <=> Acetoacetyl-CoA + NADH + H+ (R01975, EC 1.1.1.35). Catalysed by 3-hydroxyacyl-CoA dehydrogenase: fadN.
28) Acetoacetyl-CoA <=> Acetyl-CoA. 2 Acetyl-CoA <=> CoA + Acetoacetyl-CoA (R00238, EC 2.3.1.16, 2.3.1.9). Catalysed by acetyl-CoA C-acetyltransferase: thlA_1, mmgA, thlA_2; acetyl-CoA acyltransferase: fadA_1, fadA_2, fadA_3.

[Further reactions]
- Hexadecanoic acid <=> Palmitoyl-CoA. ATP + Hexadecanoic acid + CoA <=> AMP + Palmitoyl-CoA + Diphosphate (R01280, EC 6.2.1.3). Catalysed by long-chain-fatty-acid---CoA ligase: lcfB_4 (BV455_00844), lcfB_5 (BV455_01088), lcfB_6 (BV455_02552), fadD (BV455_02647), lcfB_7 (BV455_03305).
- Primary alcohol <=> Aldehyde. Primary alcohol + NAD+ <=> Aldehyde + NADH + H+ (R00623, EC 1.1.1.1). Catalysed by S-(hydroxymethyl)glutathione dehydrogenase / alcohol dehydrogenase: BV455_02560; alcohol dehydrogenase, propanol-preferring: adh (BV455_01918).
- Aldehyde <=> Fatty acid. Aldehyde + NAD+ + H2O <=> Fatty acid + NADH + H+ (R00631, EC 1.2.1.3). Catalysed by aldehyde dehydrogenase (NAD+): gbsA_1 (BV455_03359), betB (BV455_03369), aldY (BV455_03750).

Name of this pathway: Fatty acid degradation - Parageobacillus caldoxylosilyticus
KEGG pathway pcal00071
Class: Metabolism > Lipid metabolism

[Modules complete in this genome]
- beta-Oxidation, acyl-CoA synthesis (M00086)
- beta-Oxidation (M00087)
